One subsystem of EMBL GEMs Thiohalorhabdus denitrificans HL 19, a genome-scale metabolic model of Thiohalorhabdus denitrificans HL 19: 3 reactions and 3 genes.
The model file names no subsystems; reactions are grouped by the subsystem or pathway that their identifiers have in BiGG, VMH, KEGG or MetaCyc, so a group may be only a fragment of its pathway.

reaction | equation | compartment | EC | gene rule | PMID
Adenylate kinase (Inorganic triphosphate) | AMP + Inorganic triphosphate <=> ADP + Diphosphate | cytosol | 2.7.4.3 | WP_074471391.1 | -
CMP deaminase | CMP + H+ + H2O => Ammonium + UMP | cytosol | 3.5.4.12 | WP_054965104.1 | -
CTP synthase  NH3 | ATP + Ammonium + UTP => ADP + CTP + 2 H+ + Phosphate | cytosol | 6.3.4.2 | WP_054964847.1 | -

Subsystem: Nucleotide Metabolism